Siroheme biosynthesis in Tepidiforma thermophila

Class: Porphyrin-containing compound metabolism. Proteins placed by automatic annotation (unreviewed entries).

Sub-pathway: sirohydrochlorin from precorrin-2
Step 1 of 1: precorrin-2 dehydrogenase (EC 1.3.1.76). Genes: A9A59_0076 (A0A2A9HC32)
  precorrin-2 + NAD(+) = sirohydrochlorin + NADH + 2 H(+) [RHEA:15613]
